Solute transport > carrier-mediated transport > MFS superfamily > N-acetylglucosamine transporter (NGT)
Tarenaya hassleriana, MapMan bin assignment (PLAZA 5.0)

Identifier: 24.2.2.11
Parent bin: Solute transport > carrier-mediated transport > MFS superfamily

Genes assigned to this bin (1):
- THA.LOC104814953
